Ide
Organism: Rattus norvegicus (translated from human by orthology)
Identifier: A0A8I6A860

Regulation collected from pathway and interaction resources:
- Signalling regulators without a cited paper, each inhibits Ide: Snca [Wang]
- Foxp3 regulates transcription of Ide [HTRIdb; PMID 20554955]
- Nrf1 induces transcription of Ide [ExTRI, TRRUST, DoRothEA confidence D; PMID 22870279]
- Ppargc1a induces transcription of Ide [GOA; PMID 23525105]
- Binding partners, no direction known: A0A0G2JSI8 [HPRD, SPIKE; PMID 8051160, 16713569]; A6HLV7 [DIP, HINT, IntAct; PMID 17051221, 31086331]; App [HINT, HPRD, IntAct; PMID 17051221, 19896952, 9830016]; Ccl3 [HINT, IntAct, Lit-BM-17; PMID 20959807]; Iapp [DIP, HINT, IntAct; PMID 17051221, 19896952]; Ide [DIP, HINT, IntAct; PMID 17051221, 24847884, 17613531, 18986166, 19321446, 19896952, 20498699, 21185309, 23922390, 24735644, 25489670, 25636406, 26085101, 26394692, 29596046, 31086331]; Ubc [HINT, Lit-BM-17; PMID 21185309]